2126739.4 (emmamglass/ProbioticsAndWomensHealth): Phenylpropanoid biosynthesis
Organism: Faecalibacillus faecis
4 reactions and 4 genes.
The model file names no subsystems; reactions are grouped by the subsystem or pathway that their identifiers have in BiGG, VMH, KEGG or MetaCyc, so a group may be only a fragment of its pathway.
Gene identifiers with a prefix, such as bce:BC4378, appear to be sequence matches in KEGG and can belong to other species.

1. S-Adenosyl-L-Methionine:Caffeoyl-Coa 3-O-Methyltransferase, EC 2.1.1.104
   5-Hydroxyferuloyl-CoA + S-Adenosyl-L-methionine <=> Sinapoyl-CoA + S-Adenosyl-homocysteine + H+  (cytosol)
   Genes: bce:BC4378

2. Beta-D-Glucosyl-2-Coumarinate Glucohydrolase, EC 3.2.1.21
   beta-D-Glucosyl-2-coumarinate + H2O <=> 2-Coumarinate + beta-D-Glucose  (cytosol)
   Genes: erm:EYR00_12375 or noa:BKM31_32915

3. phenylacrylic acid decarboxylase, EC 4.1.1.-
   4-Coumarate + H+ => 4-Vinylphenol + CO2  (cytosol)
   Genes: cvo:CVOL_0734

4. rxn02415, EC 4.1.1.-
   Caffeate + H+ => 3,4-Dihydroxystyrene + CO2  (cytosol)
   Genes: cvo:CVOL_0734